EMBL GEMs Modestobacter marinus BC501: Amino acids and related molecules
Organism: Modestobacter marinus BC501
7 reactions and 5 genes.
The model file names no subsystems; reactions are grouped by the subsystem or pathway that their identifiers have in BiGG, VMH, KEGG or MetaCyc, so a group may be only a fragment of its pathway.

1. Arginase (ARGN_1), EC 3.5.3.1
   L-Arginine + H2O → Urea + L Ornithine  (cytosol)
   Genes: WP_051144001.1

2. Ornithine transaminase (ORNTA_1), EC 2.6.1.13
   2-Oxoglutarate + L Ornithine → L-Glutamate + L-Glutamate 5-semialdehyde  (cytosol)

3. D alanyl aminopeptidase (DAAOP), EC 3.4.13.22
   D-Alanyl-D-alanine + H2O → 2 D-Alanine  (extracellular space)
   Genes: WP_014742001.1

4. Dihydroxy acid dehydratase  2 3 dihydroxy 3 methylpentanoate (DHAD3)
   (R)-2,3-Dihydroxy-3-methylpentanoate → H2O + R 2 Oxo 3 methylpentanoate  (cytosol)

5. Isoleucine dehydrogenase (ILEDHr), EC 1.4.1.20, 1.4.1.9
   H2O + L-Isoleucine + Nicotinamide adenine dinucleotide ⇌ H+ + Nicotinamide adenine dinucleotide - reduced + Ammonium + R 2 Oxo 3 methylpentanoate  (cytosol)
   Genes: WP_041795595.1

6. Gamma glutamyltransferase (GGTAe2), EC 3.4.19, 3.4.19.13
   Reduced glutathione + H2O ⇌ Cys-Gly + L-Glutamate  (extracellular space)
   Genes: WP_014740428.1

7. Imidazolonepropionase (IZPN_1), EC 3.5.2, 3.5.2.7
   H2O + 4-Imidazolone-5-propanoate → N-Formimidoyl-L-glutamate  (cytosol)
   Genes: WP_014740247.1